Assembly of pre-replication complex

Organism: Humulus lupulus var. lupulus
Source: Plant Reactome R-HLP-9640882

Inferred computationally, by protein orthology, from the curated rice pathway; names of forms and residue numbers follow that pathway's proteins.

Parent pathway: G1/S transition

Steps (the source gives no order; links and order are inferred where one step's product is used by another):

Step 1. Binding of ORC at replication origin
Inputs: ATP + ORC1-6 + origin of replication
Outputs: Origin of replication:ORC1-6
Location: nucleoplasm
Where:
  ORC1-6 = complex of HUMLU_pri_003591F.g1.t2, Homologues of ORC2, Homologues of ORC3, Homologues of ORC4, HUMLU_pri_009959F.g4.t2, Homologues of ORC6
  Homologues of ORC2 = any of HUMLU_pri_002610F.g5.t1, HUMLU_pri_000454F.g30.t3
  Homologues of ORC3 = any of HUMLU_pri_002985F.g3.t2, HUMLU_pri_001491F.g13.t2
  Homologues of ORC4 = any of HUMLU_pri_000069F.g101.t1, HUMLU_pri_005809F.g9.t1
  Homologues of ORC6 = any of HUMLU_pri_000587F.g25.t1, HUMLU_pri_003029F.g1.t1
  Origin of replication:ORC1-6 = complex of ORC1-6, origin of replication
Followed by: step 2

Step 2. Recruitment of Cdc6 and CDT1
Inputs: Homologues of CDT1 + HUMLU_pri_000300F.g56.t1 + Origin of replication:ORC1-6
Outputs: ORC:origin:CDT1:Cdc6
Location: nucleoplasm
Where:
  Homologues of CDT1 = any of HUMLU_pri_001472F.g14.t1, HUMLU_pri_002355F.g16.t1, HUMLU_pri_002827F.g16.t1, HUMLU_pri_002355F.g17.t1, HUMLU_pri_002827F.g17.t1
  ORC:origin:CDT1:Cdc6 = complex of Homologues of CDT1, HUMLU_pri_000300F.g56.t1, Origin of replication:ORC1-6
Followed by: step 3

Step 3. Loading of MCM2-7
Inputs: MCM2-7 + ATP + ORC:origin:CDT1:Cdc6
Outputs: ADP + Pre-RC + Homologues of CDT1
Location: nucleoplasm
Where:
  MCM2-7 = complex of 4 Homologues of MCM2, HUMLU_pri_004296F.g25.t7, Homologues of MCM4
  Homologues of MCM2 = any of HUMLU_pri_004296F.g18.t1, HUMLU_pri_000156F.g35.t1, HUMLU_pri_002843F.g4.t1, HUMLU_pri_001853F.g2.t1, HUMLU_pri_000156F.g11.t1, HUMLU_pri_000794F.g13.t1, HUMLU_pri_003434F.g2.t2, HUMLU_pri_003434F.g5.t1, HUMLU_pri_001853F.g4.t1
  Homologues of MCM4 = any of HUMLU_pri_000843F.g33.t8, HUMLU_pri_005012F.g1.t3
  Pre-RC = complex of 2 MCM2-7, ORC1-6, HUMLU_pri_000300F.g56.t1
Followed by: step 2
Leads on, in another pathway, to: Displacement of CDC6 from pre-replication complex (in Activation of pre-replication complex); MCM2-7 mediated fork unwinding (in DNA replication Initiation)

Participating genes (28): HUMLU_pri_000069F.g101.t1, HUMLU_pri_000156F.g11.t1, HUMLU_pri_000156F.g35.t1, HUMLU_pri_000300F.g56.t1, HUMLU_pri_000454F.g30.t3, HUMLU_pri_000587F.g25.t1, HUMLU_pri_000794F.g13.t1, HUMLU_pri_000843F.g33.t8, HUMLU_pri_001472F.g14.t1, HUMLU_pri_001491F.g13.t2, HUMLU_pri_001853F.g2.t1, HUMLU_pri_001853F.g4.t1, HUMLU_pri_002355F.g16.t1, HUMLU_pri_002355F.g17.t1, HUMLU_pri_002610F.g5.t1, HUMLU_pri_002827F.g16.t1, HUMLU_pri_002827F.g17.t1, HUMLU_pri_002843F.g4.t1, HUMLU_pri_002985F.g3.t2, HUMLU_pri_003029F.g1.t1, HUMLU_pri_003434F.g2.t2, HUMLU_pri_003434F.g5.t1, HUMLU_pri_003591F.g1.t2, HUMLU_pri_004296F.g18.t1, HUMLU_pri_004296F.g25.t7, HUMLU_pri_005012F.g1.t3, HUMLU_pri_005809F.g9.t1, HUMLU_pri_009959F.g4.t2